Triacylglycerol biosynthesis in Ophiostoma piceae UAMH 11346

Class: Glycerolipid metabolism. Proteins placed by automatic annotation (unreviewed entries).

Member: diacylglycerol O-acyltransferase (EC 2.3.1.20). Genes: F503_00014 (S3CVQ8)
  an acyl-CoA + a 1,2-diacyl-sn-glycerol = a triacyl-sn-glycerol + CoA [RHEA:10868]
